Organism: Chlamydomonas reinhardtii
Source: MapMan bin assignment (PLAZA 5.0)

Triacylglycerol lipase activities (10):
CHLRE_05g234801v5, CHLRE_03g195500v5, CHLRE_26g756847v5, CHLRE_12g530950v5, CHLRE_10g431350v5, CHLRE_10g462000v5, CHLRE_09g400219v5, CHLRE_12g498750v5, CHLRE_17g698600v5, CHLRE_17g699100v5

Phospholipase activities (4):
- CHLRE_10g425100v5 (uncharacterized protein)
- CHLRE_03g193500v5 (uncharacterized protein)
- CHLRE_02g095000v5 (uncharacterized protein)
- CHLRE_05g248200v5 (uncharacterized protein)

Fatty acid (14):
CHLRE_03g144807v5, CHLRE_03g149100v5, CHLRE_04g213761v5, CHLRE_05g232002v5, CHLRE_06g282800v5, CHLRE_06g308100v5, CHLRE_11g467350v5, CHLRE_12g507400v5, CHLRE_16g675850v5, CHLRE_16g687350v5, CHLRE_16g695050v5, CHLRE_16g695100v5, CHLRE_17g723650v5, CHLRE_17g731850v5

Glycerol (3):
CHLRE_04g224150v5 CHLRE_09g401330v5 CHLRE_13g577450v5

Sphingolipid (2):
- CHLRE_03g155051v5 (uncharacterized protein)
- CHLRE_05g236500v5 (uncharacterized protein)

MapMan bin: Lipid metabolism > lipid degradation
Identifier: 5.7
Parent bin: Lipid metabolism
Child terms with annotated genes: Lipid metabolism > lipid degradation > triacylglycerol lipase activities (10); Lipid metabolism > lipid degradation > phospholipase activities (4); Lipid metabolism > lipid degradation > fatty acid degradation (14); Lipid metabolism > lipid degradation > glycerol metabolism (3); Lipid metabolism > lipid degradation > sphingolipid degradation (2)
